# Nucleotide excision repair - Saccharothrix syringae
KEGG pathway ssyi03420
Organism: Saccharothrix syringae (Prokaryotes > Bacteria > Actinomycetota > Saccharothrix)
The steps and any description are KEGG's general ones. This genome's genes are matched to them by orthology.
Class: Genetic Information Processing > Replication and repair

Nucleotide excision repair (NER) is a mechanism to recognize and repair bulky DNA damage caused by compounds, environmental carcinogens, and exposure to UV-light. In humans hereditary defects in the NER pathway are linked to at least three diseases: xeroderma pigmentosum (XP), Cockayne syndrome (CS), and trichothiodystrophy (TTD). The repair of damaged DNA involves at least 30 polypeptides within two different sub-pathways of NER known as transcription-coupled repair (TCR-NER) and global genome repair (GGR-NER). TCR refers to the expedited repair of lesions located in the actively transcribed strand of genes by RNA polymerase II (RNAP II). In GGR-NER the first step of damage recognition involves XPC-hHR23B complex together with XPE complex (in prokaryotes, uvrAB complex). The following steps of GGR-NER and TCR-NER are similar.

Genes
* mfd (EKG83_03500): transcription-repair coupling factor [K03723; EC 5.6.2.4]
* uvrA (EKG83_37535): excinuclease ABC subunit UvrA [K03701]
* uvrB (EKG83_37775): excinuclease ABC subunit UvrB [K03702]
* uvrC (EKG83_35760): excinuclease ABC subunit UvrC [K03703]
* EKG83_04510: ATP-dependent helicase [K03657; EC 5.6.2.4]
* EKG83_04935: ATP-dependent DNA helicase UvrD2 [K03657; EC 5.6.2.4]
* EKG83_14695: ATP-dependent helicase [K03657; EC 5.6.2.4]
* EKG83_27190: ATP-dependent helicase [K03657; EC 5.6.2.4]
* pcrA (EKG83_43460): DNA helicase PcrA [K03657; EC 5.6.2.4]
* polA (EKG83_37865): DNA polymerase I [K02335; EC 2.7.7.7]
* ligA (EKG83_30035): NAD-dependent DNA ligase LigA [K01972; EC 6.5.1.2]
* ligA (EKG83_40420): NAD-dependent DNA ligase LigA [K01972; EC 6.5.1.2]
* EKG83_02385: DEAD/DEAH box helicase [K10843; EC 5.6.2.4]
